Ubiquinone and other terpenoid-quinone biosynthesis - Halanaeroarchaeum sp. HSR-CO
KEGG pathway hahs00130
Organism: Halanaeroarchaeum sp. HSR-CO (Prokaryotes > Archaea > Methanobacteriota > Halanaeroarchaeum)
Derived from the reference map by orthology, which does not show that the pathway is active here.
Class: Metabolism > Metabolism of cofactors and vitamins

Ubiquinone (UQ), also called coenzyme Q, and plastoquinone (PQ) are electron carriers in oxidative phosphorylation and photosynthesis, respectively. The quinoid nucleus of ubiquinone is derived from the shikimate pathway; 4-hydroxybenzoate is directly formed from chorismate in bacteria, while it can be formed from either chorismate or tyrosine in yeast. The following biosynthesis of terpenoid moiety involves reactions of prenylation, decarboxylation, and three hydroxylations alternating with three methylations. The order of these reactions are somewhat different between bacteria and yeast. Phylloquinone (vitamin K1), menaquinone (vitamin K2), and tocopherol (vitamin E) are fat-soluble vitamins. Phylloquinone is a compound present in all photosynthetic plants serving as a cofactor for photosystem I-mediated electron transport. Menaquinone is an obligatory component of the electron-transfer pathway in bacteria.

## Menaquinone biosynthesis, chorismate (+ polyprenyl-PP) => menaquinol (module M00116, partly present)
1. Chorismate <=> Isochorismate (R01717, EC 5.4.4.2). Catalysed by menaquinone-specific isochorismate synthase: menF (HSRCO_1648).
2. Isochorismate => 2-Succinyl-5-enolpyruvyl-6-hydroxy-3-cyclohexene-1-carboxylate. Isochorismate + 2-Oxoglutarate <=> 2-Succinyl-5-enolpyruvyl-6-hydroxy-3-cyclohexene-1-carboxylate + CO2 (R08165, EC 2.2.1.9). Catalysed by 2-succinyl-5-enolpyruvyl-6-hydroxy-3-cyclohexene-1-carboxylate synthase: menD (HSRCO_1649).
3. 2-Succinyl-5-enolpyruvyl-6-hydroxy-3-cyclohexene-1-carboxylate => (1R,6R)-6-Hydroxy-2-succinylcyclohexa-2,4-diene-1-carboxylate. Reaction R08166. No gene is listed for this step.
4. (1R,6R)-6-Hydroxy-2-succinylcyclohexa-2,4-diene-1-carboxylate => 2-Succinylbenzoate. 2-Succinylbenzoate + H2O <=> (1R,6R)-6-Hydroxy-2-succinylcyclohexa-2,4-diene-1-carboxylate (R04031, EC 4.2.1.113). Catalysed by o-succinylbenzoate synthase: rspA2 (HSRCO_1652).
5. 2-Succinylbenzoate => 2-Succinylbenzoyl-CoA. ATP + 2-Succinylbenzoate + CoA <=> AMP + Diphosphate + 2-Succinylbenzoyl-CoA (R04030, EC 6.2.1.26). Catalysed by o-succinylbenzoate---CoA ligase: caiC4 (HSRCO_1653).
6. 2-Succinylbenzoyl-CoA <=> 1,4-Dihydroxy-2-naphthoyl-CoA. 2-Succinylbenzoyl-CoA <=> 1,4-Dihydroxy-2-naphthoyl-CoA + H2O (R07263, EC 4.1.3.36). Catalysed by naphthoate synthase: menB (HSRCO_1650).
7. 1,4-Dihydroxy-2-naphthoyl-CoA => 1,4-Dihydroxy-2-naphthoate. Reaction R07262. No gene is listed for this step.
8. 1,4-Dihydroxy-2-naphthoate + all-trans-Polyprenyl diphosphate => Demethylmenaquinol. all-trans-Polyprenyl diphosphate + 1,4-Dihydroxy-2-naphthoate <=> Demethylmenaquinol + Diphosphate + CO2 (R10757, EC 2.5.1.74). Catalysed by 1,4-dihydroxy-2-naphthoate polyprenyltransferase: menA (HSRCO_1651).
9. Demethylmenaquinol => Menaquinol. Reaction R09736. No gene is listed for this step.

## Further reactions
* 4-Hydroxy-3-polyprenylbenzoate => 2-Polyprenylphenol. 2-Polyprenylphenol + CO2 <=> 4-Hydroxy-3-polyprenylbenzoate (R04985, EC 4.1.1.98). Catalysed by flavin prenyltransferase: ubiX (HSRCO_1218).

## Compounds on the reference map, across all species
L-Tyrosine; 4-Hydroxybenzoate; p-Coumaroyl-CoA; Chorismate; Geranyl diphosphate; Geranylgeranyl diphosphate; Ubiquinol; Ubiquinone; trans-Cinnamate; Homogentisate; 4-Coumarate; Menaquinone; Isochorismate; 3-(4-Hydroxyphenyl)pyruvate; Phylloquinone; alpha-Tocopherol; gamma-Tocopherol; 2-Succinylbenzoate; 4-Hydroxybenzoyl-CoA; 2-Succinylbenzoyl-CoA; Phylloquinol; 1,4-Dihydroxy-2-naphthoate; (R)-3-(4-Hydroxyphenyl)lactate; 4-(beta-D-Glucosyloxy)benzoate; all-trans-Nonaprenyl diphosphate; Phytyl diphosphate; 2-Polyprenylphenol; (1R,6R)-6-Hydroxy-2-succinylcyclohexa-2,4-diene-1-carboxylate; Menaquinol; all-trans-Polyprenyl diphosphate; 4-Hydroxy-3-polyprenylbenzoate; Vitamin K1 epoxide; Spirodilactone; Geranylhydroquinone; 2-Phytyl-1,4-naphthoquinone; delta-Tocopherol; beta-Tocopherol; alpha-Tocotrienol; beta-Tocotrienol; gamma-Tocotrienol; delta-Tocotrienol; 1,4-Dihydroxy-2-naphthoyl-CoA; 2-Methyl-6-phytylquinol; 2,3-Dimethyl-5-phytylquinol; 2-Succinyl-5-enolpyruvyl-6-hydroxy-3-cyclohexene-1-carboxylate; Plastoquinol-9; Futalosine; Dehypoxanthine futalosine; Cyclic dehypoxanthine futalosine; 1,4-Dihydroxy-6-naphthoate; Shikonin; 2-Polyprenyl-6-hydroxyphenol; 2-Polyprenyl-6-methoxyphenol; 3,4-Dihydroxy-5-polyprenylbenzoate; 3-Methoxy-4-hydroxy-5-polyprenylbenzoate; 2-Polyprenyl-3-methyl-6-methoxy-1,4-benzoquinone; 2-Polyprenyl-3-methyl-5-hydroxy-6-methoxy-1,4-benzoquinone; 2-Methyl-6-solanyl-1,4-benzoquinol; Geranyl-hydroxybenzoate; 3''-Hydroxy-geranylhydroquinone; Deoxyshikonin; Dihydroechinofuran; Dihydroshikonofuran; Demethylmenaquinol; 2-Methoxy-6-all-trans-polyprenyl-1,4-benzoquinol; 5-Methoxy-2-methyl-3-(all-trans-polyprenyl)benzene-1,4-diol; 2,3-Epoxymenaquinone; 6-Geranylgeranyl-2-methylbenzene-1,4-diol; 6-Geranylgeranyl-2,3-dimethylbenzene-1,4-diol; 3-[(1-Carboxyvinyl)oxy]benzoate; 6-Amino-6-deoxyfutalosine; Demethylphylloquinol; 3-Demethylubiquinol; 2-Carboxy-1,4-naphthoquinone

## Related pathways
* Oxidative phosphorylation; Phenylalanine, tyrosine and tryptophan biosynthesis; Terpenoid backbone biosynthesis
